Organism: Arabidopsis thaliana
Source: MapMan bin assignment (PLAZA 5.0)

Genes assigned to this bin (3):
- SHN1 (Integrase-type DNA-binding superfamily protein)
- SHN2 (Integrase-type DNA-binding superfamily protein)
- SHN3 (Integrase-type DNA-binding superfamily protein)

MapMan bin: Cell wall organisation > cutin and suberin > biosynthesis regulation > transcription factor (SHN)
Identifier: 21.9.3.1
Parent bin: Cell wall organisation > cutin and suberin > biosynthesis regulation
